One subsystem of EMBL GEMs Halomonas huangheensis BJGMM B45, a genome-scale metabolic model of Halomonas huangheensis BJGMM B45: 6 reactions and 4 genes.
The model file names no subsystems; reactions are grouped by the subsystem or pathway that their identifiers have in BiGG, VMH, KEGG or MetaCyc, so a group may be only a fragment of its pathway.

- ATP + Deamino-NAD+ + L-Glutamine + H2O => AMP + L-Glutamate + H+ + NAD+ + Diphosphate in the cytosol. Nicotinate-mononucleotide adenylyltransferase (EC 6.3.5.1), encoded by WP_021819747.1.
- ATP + Nicotinate D-ribonucleoside => ADP + H+ + Nicotinate D-ribonucleotide in the cytosol. Nicotinate D-ribonucleotide synthase (ATP) (EC 2.7.1.173), encoded by WP_021818332.1 or WP_021820416.1.
- H2O + NMN => Phosphate + N Ribosylnicotinamide C11H15N2O5 in the cytosol. Nicotinamide ribonucleotide phosphohydrolase (EC 3.1.3.5), encoded by WP_021818332.1 or WP_021820416.1.
- Phosphate + N Ribosylnicotinamide C11H15N2O5 <=> H+ + Nicotinamide + Alpha-D-Ribose 1-phosphate in the cytosol. Purine nucleoside phosphorylase (EC 2.4.2.1), no gene assigned.
- H+ + Nicotinamide + 5-Phospho-alpha-D-ribose 1-diphosphate => NMN + Diphosphate in the cytosol. NMN synthetase (EC 2.4.2.12), encoded by WP_021819072.1.
- H+ + Nicotinate + Alpha-D-Ribose 1-phosphate => Phosphate + Nicotinate D-ribonucleoside in the cytosol. Nucleotide phosphatase (EC 2.4.2.1), no gene assigned.

Subsystem: NAD Metabolism